Nucleotide excision repair - Pseudomonas mucidolens
KEGG pathway pmud03420
Organism: Pseudomonas mucidolens (Prokaryotes > Bacteria > other Gammaproteobacteria > Pseudomonas)
Genes are placed on KEGG's reference pathway by orthology. The organism may not use every step.
Class: Genetic Information Processing > Replication and repair

Genes:
* mfd (NCTC8068_03635): transcription-repair coupling factor [K03723; EC 5.6.2.4]
* uvrA (NCTC8068_04760): excinuclease ABC subunit A [K03701]
* uvrB (NCTC8068_03476): excinuclease ABC subunit B [K03702]
* uvrC (NCTC8068_02021): UvrABC system protein C [K03703]
* uvrD (NCTC8068_05382): DNA helicase II [K03657; EC 5.6.2.4]
* polA (NCTC8068_00077): DNA polymerase I [K02335; EC 2.7.7.7]
* ligA (NCTC8068_01621): NAD-dependent DNA ligase [K01972; EC 6.5.1.2]
* ligB (NCTC8068_05004): NAD-dependent DNA ligase LigB [K01972; EC 6.5.1.2]
* NCTC8068_02472: DEAD 2 domain protein [K10844; EC 5.6.2.3]
